Organism: Leeuwenhoekiella blandensis MED217. Proteins placed by automatic annotation (unreviewed entries).

Sub-pathway: heme O from protoheme
Step 1 of 1: heme o synthase (EC 2.5.1.141). Genes: ctaB (MED217_16340, A3XHW4)
  heme b + (2E,6E)-farnesyl diphosphate + H2O = Fe(II)-heme o + diphosphate [RHEA:28070]

Pathway: heme O biosynthesis (porphyrin-containing compound metabolism) in Leeuwenhoekiella blandensis MED217.
